Nitrogen metabolism - Brucella suis 1330
KEGG pathway bms00910
Organism: Brucella suis 1330 (Prokaryotes > Bacteria > Alphaproteobacteria > Brucella)
Projected from a reference pathway through KEGG orthologs, so not all of it need apply to this organism.
Class: Metabolism > Energy metabolism

[Denitrification, nitrate => nitrogen (module M00529, complete in this genome)]
Step 1: Nitrate <=> Nitrite. Nitrite + Acceptor + H2O <=> Nitrate + Reduced acceptor (R00798, EC 1.7.99.-). Catalysed by nitrate reductase / nitrite oxidoreductase, alpha subunit: narG (BRA0299); nitrate reductase / nitrite oxidoreductase, beta subunit: narH (BRA0298); nitrate reductase gamma subunit: narI (BRA0296).
Step 2: Nitrite => Nitric oxide. Nitric oxide + H2O + Ferricytochrome c <=> Nitrite + Ferrocytochrome c + H+ (R00783, EC 1.7.2.1). Catalysed by nitrite reductase (NO-forming): BRA0260. Alternatively: Nitric oxide + H2O + Oxidized azurin <=> Nitrite + Reduced azurin + H+ (R00785, EC 1.7.2.1). Catalysed by nitrite reductase (NO-forming): BRA0260.
Step 3: Nitric oxide => Nitrous oxide. 2 Nitric oxide + 2 Ferrocytochrome c + 2 H+ <=> Nitrous oxide + 2 Ferricytochrome c + H2O (R00294, EC 1.7.2.5). Catalysed by nitric oxide reductase subunit C: norC (BRA0248); nitric oxide reductase subunit B: norB (BRA0249).
Step 4: Nitrous oxide => Nitrogen. Nitrogen + 2 Ferricytochrome c + H2O <=> Nitrous oxide + 2 Ferrocytochrome c + 2 H+ (R02804, EC 1.7.2.4). Catalysed by nitrous-oxide reductase: nosZ (BRA0275).

[Further reactions]
* Nitrate => Nitrite. Nitrate + Hydroquinone <=> Nitrite + Quinone + H2O (R09497, EC 1.7.5.1). Catalysed by nitrate reductase / nitrite oxidoreductase, alpha subunit: narG; nitrate reductase / nitrite oxidoreductase, beta subunit: narH; nitrate reductase gamma subunit: narI.
* Ammonia => L-Glutamine. ATP + L-Glutamate + Ammonia <=> ADP + Orthophosphate + L-Glutamine (R00253, EC 6.3.1.2). Catalysed by glutamine synthetase: glnA (BR1004), BRA0732, BRA0768.
* L-Glutamate <=> Ammonia. L-Glutamate + NAD+ + H2O <=> 2-Oxoglutarate + Ammonia + NADH + H+ (R00243, EC 1.4.1.2). Catalysed by glutamate dehydrogenase: BR1819.
* L-Glutamate <=> Ammonia. L-Glutamate + NADP+ + H2O <=> 2-Oxoglutarate + Ammonia + NADPH + H+ (R00248, EC 1.4.1.13, 1.4.1.4). Catalysed by glutamate dehydrogenase (NADP+): BR0227; glutamate synthase (NADPH) large chain: gltB (BRA0054); glutamate synthase (NADPH) small chain: gltD (BRA0055).
* L-Glutamine => L-Glutamate. 2 L-Glutamate + NADP+ <=> L-Glutamine + 2-Oxoglutarate + NADPH + H+ (R00114, EC 1.4.1.13). Catalysed by glutamate synthase (NADPH) large chain: gltB; glutamate synthase (NADPH) small chain: gltD.
* CO2 => HCO3-. HCO3- + H+ <=> CO2 + H2O (R10092, EC 4.2.1.1). Catalysed by carbonic anhydrase: BR1829, BRA0788; carbonic anhydrase: BR1260.
* 2-Nitropropane => Nitrite. Ethylnitronate + Oxygen + Reduced FMN <=> Acetaldehyde + Nitrite + FMN + H2O (R00025, EC 1.13.12.16). Catalysed by nitronate monooxygenase: BRA0831.

[Other genes on the map]
* narK (BRA0300): nitrite extrusion protein [K02575]

[Modules complete in this genome]
* Denitrification, nitrate => nitrogen (M00529)
